Galactose metabolism in unclassified Rhodospirillaceae (metagenomic species pangenome msp_0788)
Subsystem of Gut microbiome atlas model msp_0788, a genome-scale metabolic model of unclassified Rhodospirillaceae (metagenomic species pangenome msp_0788). It holds 5 reactions.
The model file names no subsystems; reactions are grouped by the subsystem or pathway that their identifiers have in BiGG, VMH, KEGG or MetaCyc, so a group may be only a fragment of its pathway.

- UDP-glucose <-> UDP-galactose in the cytosol. UDPglucose 4-epimerase (EC 5.1.3.2), no gene assigned.
- H2O + Sucrose -> D-Glucose + D-Fructose in the cytosol. alpha-D-Glucoside glucohydrolase (EC 3.2.1.20, 3.2.1.26, 3.2.1.48), no gene assigned.
- ATP + D-Tagatose 6-phosphate -> ADP + D-Tagatose 1,6-biphosphate in the cytosol. ATP:D-tagatose-6-phosphate 1-phosphotransferase (EC 2.7.1.11, 2.7.1.144, 2.7.1.145, 2.7.1.56), no gene assigned.
- NADH + H+ + Galactose <-> NAD + Dulcose in the cytosol. D-Galactose:NAD+ 1-oxidoreductase (EC 1.1.1.21), no gene assigned.
- NADPH + H+ + Galactose <-> NADP + Dulcose in the cytosol. D-Galactose:NADP+ 1-oxidoreductase (EC 1.1.1.21), no gene assigned.